# Lipid metabolism > lipid degradation > fatty acid degradation > core beta-oxidation > 3-ketoacyl-CoA thiolase (KAT)

Organism: Musa acuminata
Source: MapMan bin assignment (PLAZA 5.0)

Genes assigned to this bin (5):
Ma08_g12620, Ma01_g08740, Ma03_g13720, Ma11_g15660, Ma03_g00220

Identifier: 5.7.3.2.3
Parent bin: Lipid metabolism > lipid degradation > fatty acid degradation > core beta-oxidation
